Regulon: AA21G00361 targets
Species: Aethionema arabicum
Database: PlantRegMap
Method: promoter motif matches that lie in conserved elements or pass the FunTFBS conservation filter

Targets with a functional binding site (FunTFBS) (373):
AA13G00081, AA25G00030, AA29G00214, AA54G00401, AA4G00256, AA44G00357, AA30G00338, AA11G00017, AA29G00213, AA31G00755, AA53G00242, AA35G00038, AA8G00045, AA32G01088, AA54G00220, AA26G00273, AA31G00236, AA60G00072, AA123G00066, AA215G00005, AA103G00014, AA19G00313, AA102G00023, AA102G00033, AA11G00015,
AA32G00545, AA169G00009, AA12G00065, AA3G00023, AA198G00025, AA26G00581, AA21G00363, AA26G00124, AA75G00001, AA19G00404, AA46G00025, AA29G00302, AA19G00419, AA55G00020, AA57G00472, AA134G00044, AA46G00110, AA15G00141, AA54G00038, AA37G00192, AA53G00592, AA26G00388, AA32G01068, AA6G00112, AA110G00013,
AA53G01180, AA87G00386, AA15G00023, AA40G00236, AA40G00496, AA5G00150, AA65G00260, AA30G00101, AA38G00112, AA102G00084, AA15G00132, AA57G00329, AA31G00408, AA39G00205, AA62G00001, AA118G00064, AA40G00266, AA60G00129, AA31G00729, AA102G00315, AA19G00322, AA31G00072, AA12G00050, AA215G00003, AA7G00058,
AA26G00387, AA136G00002, AA9G00031, AA289G00001, AA52G00040, AA53G01130, AA45G00012, AA32G00436, AA4G00224, AA30G00107, AA33G00255, AA33G00181, AA19G00199, AA57G00185, AA18G00099, AA4G00261, AA32G00119, AA38G00102, AA3G00133, AA32G01168, AA44G00422, AA32G00379, AA50G00063, AA54G00186, AA37G00191,
AA102G00123, AA52G00006, AA19G00264, AA7G00054, AA64G00022, AA32G00267, AA57G00211, AA1034G00001, AA15G00312, AA57G00306, AA61G00062, AA26G00427, AA211G00003, AA31G00765, AA26G00758, AA40G00282, AA26G00211, AA2G00176, AA54G00046, AA57G00027, AA65G00153, AA3G00138, AA31G00194, AA2G00147, AA21G00534,
AA9G00032, AA46G00215, AA87G00082, AA85G00014, AA33G00085, AA46G00104, AA7G00070, AA31G00183, AA62G00081, AA61G00248, AA39G00374, AA21G00217, AA57G00429, AA123G00132, AA5G00153, AA5G00132, AA26G00442, AA61G00467, AA65G00105, AA21G00012, AA14G00031, AA8G00231, AA29G00154, AA31G00435, AA6G00267,
AA30G00358, AA6G00349, AA21G00407, AA25G00101, AA53G00383, AA44G00547, AA112G00003, AA44G00418, AA25G00100, AA68G00049, AA10G00145, AA40G00390, AA60G00001, AA11G00144, AA19G00167, AA26G00125, AA8G00237, AA32G00221, AA210G00001, AA4G00116, AA40G00141, AA71G00019, AA19G00265, AA26G00820, AA53G01324,
AA61G00669, AA87G00391, AA61G00687, AA3G00163, AA13G00042, AA198G00026, AA28G00035, AA19G00077, AA1G00066, AA32G00464, AA79G00014, AA22G00085, AA32G01150, AA12G00194, AA15G00140, AA4G00292, AA61G00670, AA4G00257, AA20G00069, AA32G00563, AA26G00757, AA17G00044, AA304G00010, AA43G00001, AA40G00130,
AA32G01096, AA54G00187, AA39G00262, AA53G00440, AA25G00058, AA69G00051, AA8G00159, AA31G00023, AA5G00218, AA31G00477, AA53G00330, AA31G00131, AA50G00064, AA15G00158, AA26G00426, AA39G00480, AA61G00082, AA65G00262, AA27G00183, AA30G00261, AA26G00249, AA77G00026, AA87G00248, AA3G00233, AA6G00329,
AA3G00060, AA29G00025, AA29G00061, AA10G00237, AA93G00123, AA8G00230, AA39G00304, AA44G00345, AA31G00885, AA31G00543, AA32G00405, AA16G00057, AA123G00027, AA87G00221, AA12G00026, AA53G00724, AA38G00068, AA102G00228, AA39G00101, AA1G00095, AA93G00124, AA6G00345, AA26G00575, AA46G00117, AA15G00104,
AA54G00352, AA8G00267, AA32G00524, AA10G00171, AA57G00015, AA9G00085, AA57G00025, AA6G00266, AA31G00602, AA8G00067, AA19G00438, AA39G00012, AA57G00028, AA16G00081, AA19G00096, AA49G00048, AA33G00073, AA33G00311, AA33G00084, AA152G00001, AA75G00006, AA31G00411, AA57G00026, AA7G00090, AA8G00066,
AA26G00514, AA53G00890, AA18G00188, AA30G00262, AA118G00057, AA53G00942, AA61G00088, AA46G00105, AA4G00189, AA102G00235, AA39G00275, AA31G00352, AA34G00020, AA2G00146, AA61G00081, AA29G00227, AA40G00362, AA31G00076, AA53G00224, AA26G00310, AA15G00022, AA93G00250, AA77G00025, AA26G00506, AA31G00826,
AA29G00143, AA44G00223, AA26G00072, AA877G00001, AA19G00259, AA30G00183, AA22G00045, AA18G00014, AA15G00127, AA11G00094, AA61G00634, AA4G00115, AA5G00286, AA39G00276, AA814G00003, AA53G00937, AA61G00594, AA61G00089, AA32G00970, AA42G00043, AA46G00216, AA39G00733, AA39G00554, AA31G00124, AA189G00002,
AA5G00270, AA53G01131, AA44G00406, AA21G00322, AA61G00575, AA32G01069, AA23G00014, AA39G00468, AA1G00161, AA36G00019, AA246G00009, AA44G00008, AA30G00007, AA53G00532, AA87G00075, AA14G00103, AA23G00087, AA19G00112, AA37G00163, AA53G01107, AA61G00568, AA8G00017, AA61G00220, AA29G00265, AA5G00253,
AA26G00068, AA61G00385, AA29G00237, AA31G00075, AA60G00190, AA33G00208, AA32G00430, AA394G00011, AA19G00062, AA31G00865, AA260G00006, AA7G00089, AA102G00251, AA18G00189, AA21G00263, AA46G00181, AA4G00019, AA18G00116, AA19G00113, AA81G00067, AA37G00052, AA123G00096, AA231G00002

Targets with a motif in a conserved element (568):
AA102G00009, AA102G00083, AA102G00104, AA102G00264, AA104G00005, AA105G00024, AA10G00067, AA10G00084, AA10G00155, AA10G00187, AA10G00297, AA10G00315, AA10G00370, AA10G00373, AA10G00374, AA10G00402, AA10G00438, AA10G00439, AA10G00477, AA118G00027, AA118G00066, AA11G00030, AA11G00036, AA11G00048, AA11G00066,
AA123G00129, AA128G00001, AA12G00012, AA12G00013, AA12G00047, AA12G00078, AA12G00209, AA131G00051, AA131G00066, AA136G00007, AA139G00004, AA13G00026, AA13G00046, AA140G00015, AA144G00002, AA14G00008, AA14G00037, AA1538G00001, AA15G00095, AA15G00112, AA15G00173, AA15G00209, AA15G00279, AA169G00003, AA16G00005,
AA16G00026, AA16G00072, AA16G00084, AA17G00036, AA17G00091, AA17G00101, AA18G00085, AA18G00086, AA18G00091, AA18G00101, AA18G00102, AA18G00112, AA18G00144, AA18G00145, AA18G00196, AA18G00202, AA18G00217, AA18G00231, AA19G00051, AA19G00052, AA19G00124, AA19G00159, AA19G00162, AA19G00174, AA19G00180,
AA19G00261, AA19G00273, AA19G00420, AA19G00422, AA1G00037, AA1G00053, AA200G00007, AA205G00004, AA20G00032, AA20G00064, AA213G00002, AA218G00009, AA21G00050, AA21G00051, AA21G00061, AA21G00129, AA21G00248, AA21G00255, AA21G00261, AA21G00326, AA21G00335, AA21G00342, AA21G00395, AA21G00410, AA21G00461,
AA21G00472, AA21G00498, AA21G00499, AA21G00532, AA21G00533, AA21G00538, AA221G00010, AA228G00018, AA231G00013, AA246G00008, AA248G00001, AA24G00036, AA25G00013, AA25G00041, AA25G00052, AA25G00129, AA26G00074, AA26G00076, AA26G00083, AA26G00090, AA26G00115, AA26G00123, AA26G00169, AA26G00171, AA26G00199,
AA26G00229, AA26G00235, AA26G00236, AA26G00264, AA26G00268, AA26G00274, AA26G00309, AA26G00384, AA26G00393, AA26G00441, AA26G00475, AA26G00497, AA26G00502, AA26G00567, AA26G00621, AA26G00647, AA26G00671, AA26G00686, AA26G00703, AA26G00747, AA26G00766, AA26G00771, AA26G00782, AA26G00783, AA26G00821,
AA27G00028, AA27G00069, AA27G00194, AA27G00204, AA27G00218, AA288G00002, AA28G00002, AA299G00002, AA29G00067, AA29G00070, AA29G00072, AA29G00103, AA29G00119, AA29G00121, AA29G00122, AA29G00163, AA29G00170, AA29G00217, AA29G00226, AA29G00240, AA29G00261, AA29G00268, AA29G00313, AA29G00332, AA2G00004,
AA2G00044, AA2G00079, AA2G00148, AA2G00149, AA2G00205, AA303G00008, AA304G00006, AA30G00016, AA30G00018, AA30G00020, AA30G00094, AA30G00099, AA30G00100, AA30G00103, AA30G00158, AA30G00168, AA30G00182, AA30G00187, AA30G00198, AA30G00202, AA30G00203, AA30G00223, AA30G00257, AA30G00276, AA30G00328,
AA30G00336, AA30G00371, AA310G00004, AA31G00008, AA31G00020, AA31G00061, AA31G00062, AA31G00122, AA31G00173, AA31G00175, AA31G00259, AA31G00264, AA31G00299, AA31G00359, AA31G00364, AA31G00381, AA31G00405, AA31G00406, AA31G00407, AA31G00501, AA31G00503, AA31G00506, AA31G00626, AA31G00642, AA31G00643,
AA31G00688, AA31G00700, AA31G00710, AA31G00753, AA31G00754, AA31G00764, AA31G00770, AA31G00869, AA31G00882, AA31G00890, AA321G00003, AA324G00003, AA32G00002, AA32G00084, AA32G00092, AA32G00126, AA32G00128, AA32G00133, AA32G00193, AA32G00217, AA32G00218, AA32G00245, AA32G00260, AA32G00279, AA32G00316,
AA32G00326, AA32G00419, AA32G00475, AA32G00520, AA32G00565, AA32G00566, AA32G00579, AA32G00603, AA32G00637, AA32G00672, AA32G00717, AA32G00719, AA32G00839, AA32G00861, AA32G00882, AA32G00991, AA32G01064, AA32G01115, AA32G01116, AA32G01121, AA32G01144, AA32G01147, AA32G01163, AA32G01198, AA336G00003,
AA33G00125, AA33G00223, AA33G00299, AA33G00353, AA347G00008, AA35G00009, AA36G00053, AA37G00053, AA37G00125, AA37G00143, AA38G00011, AA38G00037, AA38G00039, AA38G00047, AA38G00091, AA38G00097, AA394G00010, AA398G00002, AA39G00095, AA39G00104, AA39G00150, AA39G00204, AA39G00217, AA39G00226, AA39G00252,
AA39G00258, AA39G00259, AA39G00283, AA39G00357, AA39G00384, AA39G00385, AA39G00386, AA39G00489, AA39G00492, AA39G00550, AA39G00599, AA39G00682, AA39G00781, AA39G00813, AA3G00065, AA3G00216, AA3G00264, AA40G00087, AA40G00146, AA40G00195, AA40G00218, AA40G00299, AA40G00340, AA40G00341, AA40G00360,
AA40G00379, AA40G00400, AA40G00418, AA40G00439, AA40G00447, AA40G00505, AA40G00516, AA40G00569, AA40G00608, AA40G00656, AA41G00046, AA42G00019, AA42G00037, AA42G00045, AA43G00102, AA44G00016, AA44G00042, AA44G00190, AA44G00203, AA44G00253, AA44G00272, AA44G00277, AA44G00281, AA44G00335, AA44G00493,
AA44G00494, AA44G00495, AA44G00582, AA44G00600, AA44G00610, AA44G00684, AA464G00002, AA46G00030, AA46G00097, AA46G00119, AA46G00121, AA46G00134, AA46G00202, AA47G00002, AA47G00003, AA47G00038, AA4G00005, AA4G00021, AA4G00068, AA4G00139, AA4G00144, AA4G00151, AA4G00153, AA4G00212, AA4G00214,
AA4G00262, AA4G00331, AA52G00017, AA53G00007, AA53G00023, AA53G00049, AA53G00254, AA53G00263, AA53G00313, AA53G00314, AA53G00315, AA53G00316, AA53G00317, AA53G00362, AA53G00433, AA53G00434, AA53G00467, AA53G00478, AA53G00616, AA53G00623, AA53G00672, AA53G00747, AA53G00863, AA53G00923, AA53G01016,
AA53G01019, AA53G01093, AA53G01094, AA53G01113, AA53G01136, AA53G01154, AA53G01210, AA53G01294, AA53G01304, AA53G01328, AA53G01337, AA53G01366, AA53G01373, AA53G01376, AA53G01402, AA54G00004, AA54G00036, AA54G00051, AA54G00089, AA54G00174, AA54G00199, AA54G00234, AA54G00250, AA54G00356, AA54G00376,
AA54G00418, AA54G00431, AA55G00009, AA55G00063, AA55G00068, AA56G00007, AA56G00010, AA57G00031, AA57G00032, AA57G00046, AA57G00165, AA57G00175, AA57G00228, AA57G00335, AA57G00357, AA57G00432, AA57G00488, AA57G00491, AA57G00500, AA59G00020, AA5G00012, AA5G00013, AA5G00066, AA5G00072, AA5G00073,
AA5G00130, AA5G00190, AA5G00200, AA5G00201, AA5G00261, AA5G00266, AA60G00009, AA60G00025, AA60G00054, AA60G00099, AA60G00108, AA60G00153, AA60G00168, AA60G00211, AA60G00222, AA60G00226, AA60G00279, AA61G00047, AA61G00053, AA61G00105, AA61G00159, AA61G00227, AA61G00489, AA61G00544, AA61G00561,
AA61G00645, AA65G00046, AA65G00066, AA65G00089, AA65G00111, AA65G00186, AA65G00192, AA65G00242, AA65G00251, AA65G00253, AA65G00277, AA65G00303, AA66G00022, AA68G00053, AA6G00033, AA6G00057, AA6G00145, AA6G00163, AA6G00225, AA6G00233, AA6G00235, AA6G00236, AA6G00242, AA6G00271, AA6G00277,
AA71G00002, AA71G00003, AA72G00012, AA72G00028, AA75G00049, AA77G00031, AA78G00007, AA78G00026, AA78G00027, AA78G00037, AA78G00038, AA7G00017, AA7G00049, AA7G00052, AA7G00086, AA7G00107, AA7G00118, AA7G00144, AA84G00015, AA85G00018, AA87G00080, AA87G00093, AA87G00098, AA87G00099, AA87G00118,
AA87G00124, AA87G00208, AA87G00265, AA87G00276, AA87G00376, AA89G00006, AA8G00007, AA8G00011, AA8G00130, AA8G00141, AA8G00161, AA8G00192, AA8G00223, AA8G00234, AA8G00276, AA8G00298, AA8G00337, AA8G00340, AA8G00361, AA92G00003, AA93G00065, AA93G00101, AA93G00104, AA93G00126, AA93G00136,
AA93G00192, AA93G00193, AA93G00205, AA93G00215, AA93G00216, AA96G00024, AA96G00068, AA96G00089, AA96G00111, AA96G00134, AA96G00147, AA96G00161, AA96G00164, AA993G00001, AA99G00009, AA9G00007, AA9G00086, AA9G00177
